MapMan bin: Cell cycle organisation > cell cycle control > cyclin-dependent regulation > cyclin activities > cyclin (CYCB)
Species: Musa acuminata
Database: MapMan bin assignment (PLAZA 5.0)
Identifier: 13.1.1.1.2
Parent bin: Cell cycle organisation > cell cycle control > cyclin-dependent regulation > cyclin activities

Genes assigned to this bin (11):
Ma03_g26180, Ma04_g10080, Ma05_g21490, Ma05_g21650, Ma07_g22900, Ma08_g13940, Ma08_g24720, Ma10_g29350, Ma11_g01270, Ma11_g20760, Ma11_g20900
